Galactose metabolism - Paradevosia tibetensis
KEGG pathway yti00052
Organism: Paradevosia tibetensis (Prokaryotes > Bacteria > Alphaproteobacteria > Paradevosia)
Derived from the reference map by orthology, which does not show that the pathway is active here.
Class: Metabolism > Carbohydrate metabolism

Galactonate degradation, De Ley-Doudoroff pathway, galactonate => glycerate-3P (module M00552, complete in this genome):
1) D-Galactonate => 2-Dehydro-3-deoxy-D-galactonate. D-Galactonate <=> 2-Dehydro-3-deoxy-D-galactonate + H2O (R03033, EC 4.2.1.6). Catalysed by galactonate dehydratase: FNA67_08050.
2) 2-Dehydro-3-deoxy-D-galactonate => 2-Dehydro-3-deoxy-6-phospho-D-galactonate. ATP + 2-Dehydro-3-deoxy-D-galactonate <=> ADP + 2-Dehydro-3-deoxy-6-phospho-D-galactonate (R03387, EC 2.7.1.58). Catalysed by 2-dehydro-3-deoxygalactonokinase: FNA67_10135, FNA67_17400.
3) 2-Dehydro-3-deoxy-6-phospho-D-galactonate => D-Glyceraldehyde 3-phosphate. 2-Dehydro-3-deoxy-6-phospho-D-galactonate <=> Pyruvate + D-Glyceraldehyde 3-phosphate (R01064, EC 4.1.2.21). Catalysed by 2-dehydro-3-deoxyphosphogalactonate aldolase: FNA67_10130.
4) D-Glyceraldehyde 3-phosphate => 3-Phospho-D-glyceroyl phosphate. D-Glyceraldehyde 3-phosphate + Orthophosphate + NAD+ <=> 3-Phospho-D-glyceroyl phosphate + NADH + H+ (R01061, EC 1.2.1.12). Catalysed by glyceraldehyde 3-phosphate dehydrogenase (phosphorylating): gap (FNA67_18025).
5) 3-Phospho-D-glyceroyl phosphate => 3-Phospho-D-glycerate. ATP + 3-Phospho-D-glycerate <=> ADP + 3-Phospho-D-glyceroyl phosphate (R01512, EC 2.7.2.3). Catalysed by phosphoglycerate kinase: FNA67_07065, FNA67_18035.

Further reactions:
- D-Galactose <=> alpha-D-Galactose (R10619, EC 5.1.3.3). Catalysed by aldose 1-epimerase: FNA67_21590.
- D-Tagatose <=> D-Tagatose 6-phosphate. ATP + D-Tagatose <=> ADP + D-Tagatose 6-phosphate (R02927, EC 2.7.1.101). Catalysed by tagatose kinase: FNA67_11150.
- D-Tagatose 6-phosphate <=> D-Tagatose 1,6-bisphosphate. D-Tagatose 6-phosphate + ATP <=> D-Tagatose 1,6-bisphosphate + ADP (R03236, EC 2.7.1.11). Catalysed by 6-phosphofructokinase 2: FNA67_12325.
- D-Tagatose 1,6-bisphosphate <=> Glycerone phosphate + D-Glyceraldehyde 3-phosphate (R01069, EC 4.1.2.40). Catalysed by D-tagatose-1,6-bisphosphate aldolase subunit GatZ/KbaZ: FNA67_11140.
- D-Tagatose 6-phosphate <=> D-Tagatose 1,6-bisphosphate. CTP + D-Tagatose 6-phosphate <=> CDP + D-Tagatose 1,6-bisphosphate (R03237, EC 2.7.1.11). Catalysed by 6-phosphofructokinase 2: FNA67_12325.
- D-Tagatose 6-phosphate <=> D-Tagatose 1,6-bisphosphate. UTP + D-Tagatose 6-phosphate <=> UDP + D-Tagatose 1,6-bisphosphate (R03238, EC 2.7.1.11). Catalysed by 6-phosphofructokinase 2: FNA67_12325.
- D-Tagatose 6-phosphate <=> D-Tagatose 1,6-bisphosphate. ITP + D-Tagatose 6-phosphate <=> IDP + D-Tagatose 1,6-bisphosphate (R03239, EC 2.7.1.11). Catalysed by 6-phosphofructokinase 2: FNA67_12325.
- D-Galactose => D-Galactono-1,4-lactone. D-Galactose + NAD+ <=> D-Galactono-1,4-lactone + NADH + H+ (R01094, EC 1.1.1.48). Catalysed by D-galactose 1-dehydrogenase: FNA67_02615.
- D-Galactose => D-Galactono-1,4-lactone. D-Galactose + NADP+ <=> D-Galactono-1,4-lactone + NADPH + H+ (R01097, EC 1.1.1.48). Catalysed by D-galactose 1-dehydrogenase: FNA67_02615.
- alpha-D-Glucose <=> alpha-D-Glucose 6-phosphate. ATP + alpha-D-Glucose <=> ADP + alpha-D-Glucose 6-phosphate (R01786, EC 2.7.1.2). Catalysed by glucokinase: FNA67_12315.
- Galactan => D-Galactose. Galactan + H2O <=> D-Galactose + Galactan (R01105, EC 3.2.1.23). Catalysed by beta-galactosidase: FNA67_10120.
- alpha-D-Galactosyl-(1->3)-1D-myo-inositol <=> D-Galactose + myo-Inositol. alpha-D-Galactosyl-(1->3)-1D-myo-inositol + H2O <=> myo-Inositol + D-Galactose (R01194, EC 3.2.1.22). Catalysed by alpha-galactosidase: FNA67_04095, FNA67_04440.
- Raffinose => Sucrose. Raffinose + H2O <=> D-Galactose + Sucrose (R01103, EC 3.2.1.22). Catalysed by alpha-galactosidase: FNA67_04095, FNA67_04440.
- Sucrose => D-Glucose + D-Fructose. Sucrose + H2O <=> D-Fructose + D-Glucose (R00801, EC 3.2.1.20). Catalysed by alpha-glucosidase: FNA67_04505, FNA67_04590.
- Melibiose => D-Galactose + D-Glucose. Melibiose + H2O <=> D-Galactose + D-Glucose (R01101, EC 3.2.1.22). Catalysed by alpha-galactosidase: FNA67_04095, FNA67_04440.
- Stachyose => D-Galactose + Raffinose. Stachyose + H2O <=> Raffinose + D-Galactose (R03634, EC 3.2.1.22). Catalysed by alpha-galactosidase: FNA67_04095, FNA67_04440.
- D-Gal alpha 1->6D-Gal alpha 1->6D-Glucose => Melibiose + D-Galactose. D-Gal alpha 1->6D-Gal alpha 1->6D-Glucose + H2O <=> D-Galactose + Melibiose (R05549, EC 3.2.1.22). Catalysed by alpha-galactosidase: FNA67_04095, FNA67_04440.
- D-Glucose 1-phosphate <=> UDP-glucose. UTP + D-Glucose 1-phosphate <=> Diphosphate + UDP-glucose (R00289, EC 2.7.7.9). Catalysed by UTP--glucose-1-phosphate uridylyltransferase: galU (FNA67_12455), galU (FNA67_18400).
- D-Glucose 1-phosphate <=> alpha-D-Glucose 6-phosphate (R00959, EC 5.4.2.2). Catalysed by phosphoglucomutase: FNA67_15200.
- 3-beta-D-Galactosyl-sn-glycerol <=> Glycerol + D-Galactose. 3-beta-D-Galactosyl-sn-glycerol + H2O <=> D-Galactose + Glycerol (R01104, EC 3.2.1.22). Catalysed by alpha-galactosidase: FNA67_04095, FNA67_04440.
- Epimelibiose <=> D-Mannose + D-Galactose. Epimelibiose + H2O <=> D-Mannose + D-Galactose (R01329, EC 3.2.1.22). Catalysed by alpha-galactosidase: FNA67_04095, FNA67_04440.
- Melibiitol <=> D-Sorbitol + D-Galactose. Melibiitol + H2O <=> D-Sorbitol + D-Galactose (R02926, EC 3.2.1.22). Catalysed by alpha-galactosidase: FNA67_04095, FNA67_04440.

Compounds on the reference map, across all species:
UDP-glucose; D-Glucose; UDP-alpha-D-galactose; D-Fructose 6-phosphate; Sucrose; D-Fructose; D-Glucose 1-phosphate; Glycerone phosphate; Glycerol; D-Glyceraldehyde 3-phosphate; D-Galactose; myo-Inositol; D-Mannose; Lactose; alpha-D-Glucose; alpha-D-Galactose 1-phosphate; Raffinose; D-Glyceraldehyde; alpha-D-Glucose 6-phosphate; D-Sorbitol; D-Tagatose; D-Galactonate; alpha-D-Galactose; D-Tagatose 6-phosphate; D-Galactose 6-phosphate; N-Acetyl-D-galactosamine; 2-Dehydro-3-deoxy-D-galactonate; alpha-D-Galactosyl-(1->3)-1D-myo-inositol; 2-Dehydro-3-deoxy-6-phospho-D-galactonate; Stachyose; Galactitol; D-Galactosamine; D-Galactono-1,5-lactone; D-Galactono-1,4-lactone; UDP-alpha-D-galactofuranose; D-Tagatose 1,6-bisphosphate; Lactose 6'-phosphate; Melibiitol; Epimelibiose; 3-beta-D-Galactosyl-sn-glycerol; Melibiose; D-Gal alpha 1->6D-Gal alpha 1->6D-Glucose; Galactan; Galactitol 1-phosphate; N-Acetyl-D-galactosamine 6-phosphate; D-Galactosamine 6-phosphate

Modules complete in this genome:
- Galactonate degradation, De Ley-Doudoroff pathway, galactonate => glycerate-3P (M00552)

Related pathways:
- Glycolysis / Gluconeogenesis; Pentose phosphate pathway; Pentose and glucuronate interconversions; Fructose and mannose metabolism; Amino sugar and nucleotide sugar metabolism
